# Carbon fixation in photosynthetic organisms - Lactiplantibacillus paraplantarum
KEGG pathway lpx00710
Organism: Lactiplantibacillus paraplantarum (Prokaryotes > Bacteria > Bacilli > Lactiplantibacillus)
Genes are placed on KEGG's reference pathway by orthology. The organism may not use every step.
Class: Metabolism > Energy metabolism

Reductive pentose phosphate cycle (Calvin cycle) (module M00165, partly present)
1) CO2 + D-Ribulose 1,5-bisphosphate => 3-Phospho-D-glycerate. Reaction R00024. No gene is listed for this step.
2) 3-Phospho-D-glycerate => 3-Phospho-D-glyceroyl phosphate. ATP + 3-Phospho-D-glycerate <=> ADP + 3-Phospho-D-glyceroyl phosphate (R01512, EC 2.7.2.3). Catalysed by phosphoglycerate kinase: ASU28_04600.
3) 3-Phospho-D-glyceroyl phosphate => D-Glyceraldehyde 3-phosphate. D-Glyceraldehyde 3-phosphate + Orthophosphate + NAD+ <=> 3-Phospho-D-glyceroyl phosphate + NADH + H+ (R01061, EC 1.2.1.12). Catalysed by glyceraldehyde 3-phosphate dehydrogenase (phosphorylating): ASU28_02990, ASU28_04595.
4) D-Glyceraldehyde 3-phosphate <=> Glycerone phosphate (R01015, EC 5.3.1.1). Catalysed by triosephosphate isomerase (TIM): tpiA (ASU28_04605).
5) D-Glyceraldehyde 3-phosphate + Glycerone phosphate => D-Fructose 1,6-bisphosphate. D-Fructose 1,6-bisphosphate <=> Glycerone phosphate + D-Glyceraldehyde 3-phosphate (R01068, EC 4.1.2.13). Catalysed by fructose-bisphosphate aldolase, class II: ASU28_03790.
6) D-Fructose 1,6-bisphosphate => D-Fructose 6-phosphate. Reaction R00762. No gene is listed for this step.
7) D-Fructose 6-phosphate + D-Glyceraldehyde 3-phosphate <=> D-Erythrose 4-phosphate + D-Xylulose 5-phosphate (R01067, EC 2.2.1.1). Catalysed by transketolase: ASU28_00825, ASU28_14140, ASU28_14180.
8) D-Erythrose 4-phosphate + Glycerone phosphate => Sedoheptulose 1,7-bisphosphate. Sedoheptulose 1,7-bisphosphate <=> Glycerone phosphate + D-Erythrose 4-phosphate (R01829, EC 4.1.2.13). Catalysed by fructose-bisphosphate aldolase, class II: ASU28_03790.
9) From the product of step 7: D-Erythrose 4-phosphate + D-Fructose 6-phosphate => Sedoheptulose 7-phosphate + D-Glyceraldehyde 3-phosphate. Sedoheptulose 7-phosphate + D-Glyceraldehyde 3-phosphate <=> D-Erythrose 4-phosphate + D-Fructose 6-phosphate (R08575, EC 2.2.1.2). Catalysed by transaldolase: ASU28_14145, ASU28_14185.
10) From the product of step 8: Sedoheptulose 1,7-bisphosphate => Sedoheptulose 7-phosphate. Reaction R01845. No gene is listed for this step.
11) Sedoheptulose 7-phosphate + D-Glyceraldehyde 3-phosphate <=> D-Ribose 5-phosphate + D-Xylulose 5-phosphate (R01641, EC 2.2.1.1). Catalysed by transketolase: ASU28_00825, ASU28_14140, ASU28_14180.
12) D-Ribose 5-phosphate <=> D-Ribulose 5-phosphate (R01056, EC 5.3.1.6). Catalysed by ribose 5-phosphate isomerase A: ASU28_01850, ASU28_04065.
13) From the product of step 11: D-Xylulose 5-phosphate => D-Ribulose 5-phosphate. D-Ribulose 5-phosphate <=> D-Xylulose 5-phosphate (R01529, EC 5.1.3.1). Catalysed by ribulose-phosphate 3-epimerase: ASU28_06715.
14) D-Ribulose 5-phosphate => D-Ribulose 1,5-bisphosphate. Reaction R01523. No gene is listed for this step.

Further reactions
* Oxaloacetate => Phosphoenolpyruvate. ATP + Oxaloacetate <=> ADP + Phosphoenolpyruvate + CO2 (R00341, EC 4.1.1.49). Catalysed by phosphoenolpyruvate carboxykinase (ATP): ASU28_13625.
